A KEGG organism pathway
Organism: Tetragenococcus halophilus NBRC 12172 (Prokaryotes > Bacteria > Bacilli > Tetragenococcus)
Genes are placed on KEGG's reference pathway by orthology. The organism may not use every step.

Reactions
- Coproporphyrinogen III => Protoporphyrinogen IX. Coproporphyrinogen III + 2 S-Adenosyl-L-methionine <=> Protoporphyrinogen IX + 2 CO2 + 2 L-Methionine + 2 5'-Deoxyadenosine (R06895, EC 1.3.98.3). Catalysed by oxygen-independent coproporphyrinogen III oxidase: hemN (TEH_12970).
- Cob(II)yrinate a,c diamide => Adenosyl cobyrinate a,c diamide. 2 ATP + 2 Cob(II)yrinate a,c diamide + [Reduced NADPH---hemoprotein reductase] <=> 2 Triphosphate + 2 Adenosyl cobyrinate a,c diamide + [Oxidized NADPH---hemoprotein reductase] (R12184, EC 2.5.1.17). Catalysed by cob(I)alamin adenosyltransferase: TEH_12510.
- Cob(I)yrinate a,c diamide => Adenosyl cobyrinate a,c diamide. Cob(I)yrinate a,c diamide + ATP <=> Adenosyl cobyrinate a,c diamide + Triphosphate (R05220, EC 2.5.1.17). Catalysed by cob(I)alamin adenosyltransferase: TEH_12510.
- Cob(I)alamin => Cobamide coenzyme. ATP + Cob(I)alamin <=> Triphosphate + Cobamide coenzyme (R01492, EC 2.5.1.17). Catalysed by cob(I)alamin adenosyltransferase: TEH_12510.
- Cobinamide => Adenosyl cobinamide. ATP + Cobinamide <=> Triphosphate + Adenosyl cobinamide (R07268, EC 2.5.1.17). Catalysed by cob(I)alamin adenosyltransferase: TEH_12510.

Name of this pathway: Porphyrin metabolism - Tetragenococcus halophilus NBRC 12172
KEGG pathway thl00860
Class: Metabolism > Metabolism of cofactors and vitamins
